A KEGG organism pathway
Organism: Methylococcus geothermalis (Prokaryotes > Bacteria > other Gammaproteobacteria > Methylococcus)
Projected from a reference pathway through KEGG orthologs, so not all of it need apply to this organism.

Reaction sequence 1
1) Phosphatidylethanolamine => Phosphatidyl-N-methylethanolamine. S-Adenosyl-L-methionine + Phosphatidylethanolamine <=> S-Adenosyl-L-homocysteine + Phosphatidyl-N-methylethanolamine (R02056, EC 2.1.1.17). Catalysed by phosphatidylethanolamine/phosphatidyl-N-methylethanolamine N-methyltransferase: GNH96_02145.
2) Phosphatidyl-N-methylethanolamine => Phosphatidyl-N-dimethylethanolamine. S-Adenosyl-L-methionine + Phosphatidyl-N-methylethanolamine <=> S-Adenosyl-L-homocysteine + Phosphatidyl-N-dimethylethanolamine (R03424, EC 2.1.1.71). Catalysed by phosphatidylethanolamine/phosphatidyl-N-methylethanolamine N-methyltransferase: GNH96_02145.
3) Phosphatidyl-N-dimethylethanolamine => Phosphatidylcholine. S-Adenosyl-L-methionine + Phosphatidyl-N-dimethylethanolamine <=> S-Adenosyl-L-homocysteine + Phosphatidylcholine (R01320, EC 2.1.1.71). Catalysed by phosphatidylethanolamine/phosphatidyl-N-methylethanolamine N-methyltransferase: GNH96_02145.

Reaction sequence 2
1) Phosphatidate => CDP-diacylglycerol. CTP + Phosphatidate <=> Diphosphate + CDP-diacylglycerol (R01799, EC 2.7.7.41). Catalysed by phosphatidate cytidylyltransferase: GNH96_11530.
2) CDP-diacylglycerol => Phosphatidylserine. CDP-diacylglycerol + L-Serine <=> CMP + Phosphatidylserine (R01800, EC 2.7.8.8). Catalysed by CDP-diacylglycerol---serine O-phosphatidyltransferase: pssA (GNH96_06145), pssA (GNH96_08605).
3) Phosphatidylserine => Phosphatidylethanolamine. Phosphatidylserine <=> Phosphatidylethanolamine + CO2 (R02055, EC 4.1.1.65). Catalysed by phosphatidylserine decarboxylase: psd (GNH96_10560).

Further reactions
- 1,2-Diacyl-sn-glycerol => Phosphatidate. ATP + 1,2-Diacyl-sn-glycerol <=> ADP + Phosphatidate (R02240, EC 2.7.1.107). Catalysed by diacylglycerol kinase (ATP): GNH96_02580.
- Phosphatidylcholine => Choline phosphate + 1,2-Diacyl-sn-glycerol. Phosphatidylcholine + H2O <=> 1,2-Diacyl-sn-glycerol + Choline phosphate (R01312, EC 3.1.4.3). Catalysed by phospholipase C: GNH96_08925.
- sn-Glycerol 3-phosphate <=> Glycerone phosphate. sn-Glycerol 3-phosphate + NAD+ <=> Glycerone phosphate + NADH + H+ (R00842, EC 1.1.1.94). Catalysed by glycerol-3-phosphate dehydrogenase (NAD(P)+): GNH96_15705.
- 1-Acyl-sn-glycerol 3-phosphate => Phosphatidate. Phosphatidate + CoA <=> 1-Acyl-sn-glycerol 3-phosphate + Acyl-CoA (R02241, EC 2.3.1.51). Catalysed by 1-acyl-sn-glycerol-3-phosphate acyltransferase: GNH96_06885.
- sn-Glycerol 3-phosphate <=> Glycerone phosphate. sn-Glycerol 3-phosphate + NADP+ <=> Glycerone phosphate + NADPH + H+ (R00844, EC 1.1.1.94). Catalysed by glycerol-3-phosphate dehydrogenase (NAD(P)+): GNH96_15705.
- sn-Glycerol 3-phosphate <=> Glycerone phosphate. sn-Glycerol 3-phosphate + FAD <=> Glycerone phosphate + FADH2 (R00848, EC 1.1.5.3). Catalysed by glycerol-3-phosphate dehydrogenase subunit C: GNH96_04090.
- sn-Glycerol 3-phosphate => 1-Acyl-sn-glycerol 3-phosphate. Acyl phosphate + sn-Glycerol 3-phosphate <=> 1-Acyl-sn-glycerol 3-phosphate + Orthophosphate (R12241, EC 2.3.1.275). Catalysed by acyl phosphate:glycerol-3-phosphate acyltransferase: plsY (GNH96_03205).
- Phosphatidylethanolamine => Ethanolamine phosphate + 1,2-Diacyl-sn-glycerol. Phosphatidylethanolamine + H2O <=> 1,2-Diacyl-sn-glycerol + Ethanolamine phosphate (R02052, EC 3.1.4.3). Catalysed by phospholipase C: GNH96_08925.
- 2-Acyl-sn-glycero-3-phosphoethanolamine => Phosphatidylethanolamine. Acyl-[acyl-carrier protein] + 2-Acyl-sn-glycero-3-phosphoethanolamine <=> Acyl-carrier protein + Phosphatidylethanolamine (R04864, EC 2.3.1.40). Catalysed by acyl-[acyl-carrier-protein]-phospholipid O-acyltransferase / long-chain-fatty-acid--[acyl-carrier-protein] ligase: GNH96_05605.
- CDP-diacylglycerol => Phosphatidylglycerophosphate. CDP-diacylglycerol + sn-Glycerol 3-phosphate <=> CMP + Phosphatidylglycerophosphate (R01801, EC 2.7.8.5). Catalysed by CDP-diacylglycerol---glycerol-3-phosphate 3-phosphatidyltransferase: pgsA (GNH96_09450).
- Phosphatidylglycerophosphate => Phosphatidylglycerol. Phosphatidylglycerophosphate + H2O <=> Phosphatidylglycerol + Orthophosphate (R02029, EC 3.1.3.27). Catalysed by phosphatidylglycerophosphatase A: GNH96_07415.
- Phosphatidylglycerol => 1,2-Diacyl-sn-glycerol + 1,2-Diacyl-sn-glycerol. Phosphatidylglycerol + H2O <=> 1,2-Diacyl-sn-glycerol + sn-Glycerol 3-phosphate (R02027, EC 3.1.4.3). Catalysed by phospholipase C: GNH96_08925.
- CDP-diacylglycerol + Phosphatidylglycerol => Cardiolipin. Phosphatidylglycerol + CDP-diacylglycerol <=> Cardiolipin + CMP (R02030, EC 2.7.8.41). Catalysed by cardiolipin synthase (CMP-forming): GNH96_13985.

Compounds on the reference map, across all species
Acyl-CoA; L-Serine; Acetaldehyde; sn-Glycerol 3-phosphate; Glycerone phosphate; Choline; Phosphatidylcholine; Ethanolamine; CDP-diacylglycerol; CDP-choline; Phosphatidylglycerol; Ethanolamine phosphate; Phosphatidylethanolamine; Phosphatidate; CDP-glycerol; CDP-ethanolamine; Choline phosphate; sn-Glycerol 1-phosphate; 1,2-Diacyl-sn-glycerol; sn-Glycero-3-phosphocholine; 1-Acyl-sn-glycerol 3-phosphate; 1-Phosphatidyl-D-myo-inositol; N-Methylethanolamine phosphate; sn-Glycero-3-phosphoethanolamine; Phosphatidyl-N-methylethanolamine; Acetylcholine; Phosphatidylserine; Acylglycerone phosphate; 1-Acylglycerophosphoinositol; L-Serine-phosphoethanolamine; Phosphatidylglycerophosphate; 2-Acyl-sn-glycerol 3-phosphate; 1-Acyl-sn-glycero-3-phosphocholine; 2-Acyl-sn-glycero-3-phosphocholine; Phosphatidyl-N-dimethylethanolamine; 1-Acyl-sn-glycero-3-phosphoethanolamine; 3-(O-Geranylgeranyl)-sn-glycerol 1-phosphate; 2,3-Bis-(O-geranylgeranyl)-sn-glycerol 1-phosphate; 2-Acyl-sn-glycero-3-phosphoethanolamine; 2-Acyl-sn-glycero-3-phosphoserine; Aminoacyl-phosphatidylglycerol; Cardiolipin; Triethanolamine; Diethanolamine; Phosphodimethylethanolamine; CDP-2,3-bis-(O-geranylgeranyl)-sn-glycerol; 1-Acyl-sn-glycero-3-phosphoserine; 1-Acyl-sn-glycero-3-phosphoglycerol; Monolysocardiolipin; Diacylglycerylhomoserine; Diacylglyceryl-N,N,N-trimethylhomoserine; 2,3-Bis-(O-geranylgeranyl)-sn-glycero-1-phospho-L-serine; 2,3-Bis-(O-phytanyl)-sn-glycerol 1-phosphate; Heptaprenylglyceryl phosphate; Heptaprenylglycerol; Diacetylheptaprenylglycerol

This pathway is Glycerophospholipid metabolism - Methylococcus geothermalis.
KEGG pathway metu00564
Class: Metabolism > Lipid metabolism

Modules complete in this genome
- Phosphatidylcholine (PC) biosynthesis, PE => PC (M00091)
- Phosphatidylethanolamine (PE) biosynthesis, PA => PS => PE (M00093)

Related pathways
- Glycolysis / Gluconeogenesis; Glycine, serine and threonine metabolism; Glycerolipid metabolism; Inositol phosphate metabolism; Pyruvate metabolism
